Organism: Selaginella moellendorffii
Source: MapMan bin assignment (PLAZA 5.0)

Genes assigned to this bin (1):
- SMO146G0400

MapMan bin: Photosynthesis > photophosphorylation > cytochrome b6/f complex > assembly > CCB cytochrome b6 maturation system (system IV) > assembly factor (CCB1)
Identifier: 1.1.2.9.1.1
Parent bin: Photosynthesis > photophosphorylation > cytochrome b6/f complex > assembly > CCB cytochrome b6 maturation system (system IV)
